Pathway: O-Antigen nucleotide sugar biosynthesis - Nocardiopsis exhalans
KEGG pathway nex00541
Organism: Nocardiopsis exhalans (Prokaryotes > Bacteria > Actinomycetota > Nocardiopsis)
Projected from a reference pathway through KEGG orthologs, so not all of it need apply to this organism.
Class: Metabolism > Glycan biosynthesis and metabolism

[Reactions]
UDP-glucose => UDP-glucuronate. UDP-glucose + H2O + 2 NAD+ <=> UDP-glucuronate + 2 NADH + 2 H+ (R00286, EC 1.1.1.22). Catalysed by UDPglucose 6-dehydrogenase: NE857_28910.
D-glycero-beta-D-manno-Heptose 1-phosphate => ADP-D-glycero-beta-D-manno-heptose. ATP + D-glycero-beta-D-manno-Heptose 1-phosphate <=> Diphosphate + ADP-D-glycero-beta-D-manno-heptose (R05644, EC 2.7.7.70). Catalysed by D-glycero-beta-D-manno-heptose 1-phosphate adenylyltransferase: NE857_25605.
D-Glucose 1-phosphate => dTDP-glucose. dTTP + D-Glucose 1-phosphate <=> Diphosphate + dTDP-glucose (R02328, EC 2.7.7.24). Catalysed by glucose-1-phosphate thymidylyltransferase: NE857_19575.
UDP-N-acetyl-alpha-D-glucosamine => UDP-N-acetyl-2-amino-2-deoxy-D-glucuronate. UDP-N-acetyl-alpha-D-glucosamine + 2 NAD+ + H2O <=> UDP-N-acetyl-2-amino-2-deoxy-D-glucuronate + 2 NADH + 2 H+ (R00421, EC 1.1.1.136). Catalysed by UDP-N-acetyl-D-glucosamine dehydrogenase: NE857_05475, NE857_28805.
dTDP-4-dehydro-beta-L-rhamnose => dTDP-L-rhamnose. dTDP-L-rhamnose + NADP+ <=> dTDP-4-dehydro-beta-L-rhamnose + NADPH + H+ (R02777, EC 1.1.1.133). Catalysed by dTDP-4-dehydrorhamnose reductase: NE857_17345.
UDP-N-acetyl-alpha-D-glucosamine <=> UDP-N-acetyl-D-mannosamine (R00420, EC 5.1.3.14). Catalysed by UDP-N-acetylglucosamine 2-epimerase (non-hydrolysing): wecB (NE857_28795).
D-Mannose 1-phosphate <=> GDP-mannose. GTP + D-Mannose 1-phosphate <=> Diphosphate + GDP-mannose (R00885, EC 2.7.7.13). Catalysed by mannose-1-phosphate guanylyltransferase / phosphomannomutase: NE857_13705.
D-Glucose 1-phosphate <=> UDP-glucose. UTP + D-Glucose 1-phosphate <=> Diphosphate + UDP-glucose (R00289, EC 2.7.7.9). Catalysed by UTP--glucose-1-phosphate uridylyltransferase: galU (NE857_30065).
N-Acetyl-alpha-D-glucosamine 1-phosphate => UDP-N-acetyl-alpha-D-glucosamine. UTP + N-Acetyl-alpha-D-glucosamine 1-phosphate <=> Diphosphate + UDP-N-acetyl-alpha-D-glucosamine (R00416, EC 2.7.7.23). Catalysed by bifunctional UDP-N-acetylglucosamine pyrophosphorylase / glucosamine-1-phosphate N-acetyltransferase: glmU (NE857_29415).
